Peptidoglycan biosynthesis - Desulfosporosinus meridiei
KEGG pathway dmi00550
Organism: Desulfosporosinus meridiei (Prokaryotes > Bacteria > Clostridia > Desulfosporosinus)
Derived from the reference map by orthology, which does not show that the pathway is active here.
Class: Metabolism > Glycan biosynthesis and metabolism

[Reactions]
- UDP-N-acetyl-alpha-D-glucosamine => UDP-N-acetyl-3-(1-carboxyvinyl)-D-glucosamine. Phosphoenolpyruvate + UDP-N-acetyl-alpha-D-glucosamine <=> UDP-N-acetyl-3-(1-carboxyvinyl)-D-glucosamine + Orthophosphate (R00660, EC 2.5.1.7). Catalysed by UDP-N-acetylglucosamine 1-carboxyvinyltransferase: Desmer_3845, Desmer_4553.
- UDP-N-acetyl-3-(1-carboxyvinyl)-D-glucosamine => UDP-N-acetylmuramate. UDP-N-acetylmuramate + NAD+ <=> UDP-N-acetyl-3-(1-carboxyvinyl)-D-glucosamine + NADH + H+ (R03191, EC 1.3.1.98). Catalysed by UDP-N-acetylmuramate dehydrogenase: Desmer_3846.
- UDP-N-acetylmuramate => UDP-N-acetylmuramoyl-L-alanine. ATP + UDP-N-acetylmuramate + L-Alanine <=> ADP + Orthophosphate + UDP-N-acetylmuramoyl-L-alanine (R03193, EC 6.3.2.8). Catalysed by UDP-N-acetylmuramate--alanine ligase: Desmer_0301.
- UDP-N-acetylmuramoyl-L-alanine => UDP-N-acetylmuramoyl-L-alanyl-D-glutamate. ATP + UDP-N-acetylmuramoyl-L-alanine + D-Glutamate <=> ADP + Orthophosphate + UDP-N-acetylmuramoyl-L-alanyl-D-glutamate (R02783, EC 6.3.2.9). Catalysed by UDP-N-acetylmuramoylalanine--D-glutamate ligase: Desmer_3850.
- UDP-N-acetylmuramoyl-L-alanyl-gamma-D-glutamyl-L-lysine + D-Alanyl-D-alanine => UDPMurNAc(oyl-L-Ala-D-gamma-Glu-L-Lys-D-Ala-D-Ala). ATP + UDP-N-acetylmuramoyl-L-alanyl-gamma-D-glutamyl-L-lysine + D-Alanyl-D-alanine <=> ADP + Orthophosphate + UDPMurNAc(oyl-L-Ala-D-gamma-Glu-L-Lys-D-Ala-D-Ala) (R04573, EC 6.3.2.10). Catalysed by UDP-N-acetylmuramoyl-tripeptide--D-alanyl-D-alanine ligase: Desmer_3853.
- UDPMurNAc(oyl-L-Ala-D-gamma-Glu-L-Lys-D-Ala-D-Ala) + di-trans,poly-cis-Undecaprenyl phosphate => MurAc(oyl-L-Ala-D-gamma-Glu-L-Lys-D-Ala-D-Ala)-diphospho-undecaprenol. UDPMurNAc(oyl-L-Ala-D-gamma-Glu-L-Lys-D-Ala-D-Ala) + di-trans,poly-cis-Undecaprenyl phosphate <=> UMP + MurAc(oyl-L-Ala-D-gamma-Glu-L-Lys-D-Ala-D-Ala)-diphospho-undecaprenol (R05629, EC 2.7.8.13). Catalysed by phospho-N-acetylmuramoyl-pentapeptide-transferase: Desmer_3852.
- MurAc(oyl-L-Ala-D-gamma-Glu-L-Lys-D-Ala-D-Ala)-diphospho-undecaprenol => Undecaprenyl-diphospho-N-acetylmuramoyl-(N-acetylglucosamine)-L-alanyl-gamma-D-glutamyl-L-lysyl-D-alanyl-D-alanine. MurAc(oyl-L-Ala-D-gamma-Glu-L-Lys-D-Ala-D-Ala)-diphospho-undecaprenol + UDP-N-acetyl-alpha-D-glucosamine <=> Undecaprenyl-diphospho-N-acetylmuramoyl-(N-acetylglucosamine)-L-alanyl-gamma-D-glutamyl-L-lysyl-D-alanyl-D-alanine + UDP (R05662, EC 2.4.1.227). Catalysed by UDP-N-acetylglucosamine--N-acetylmuramyl-(pentapeptide) pyrophosphoryl-undecaprenol N-acetylglucosamine transferase: Desmer_3848.
- Undecaprenyl-diphospho-N-acetylmuramoyl-(N-acetylglucosamine)-L-alanyl-gamma-D-glutamyl-L-lysyl-D-alanyl-D-alanine => Undecaprenyl-diphospho-N-acetylmuramoyl-(N-acetylglucosamine)-L-alanyl-D-isoglutaminyl-L-lysyl-D-alanyl-D-alanine. ATP + Undecaprenyl-diphospho-N-acetylmuramoyl-(N-acetylglucosamine)-L-alanyl-gamma-D-glutamyl-L-lysyl-D-alanyl-D-alanine + Ammonia <=> ADP + Orthophosphate + Undecaprenyl-diphospho-N-acetylmuramoyl-(N-acetylglucosamine)-L-alanyl-D-isoglutaminyl-L-lysyl-D-alanyl-D-alanine (R05030, EC 6.3.5.13). Catalysed by lipid II isoglutaminyl synthase (glutamine-hydrolysing): Desmer_0621; lipid II isoglutaminyl synthase (glutamine-hydrolysing): Desmer_0620.
- UDP-N-acetylmuramoyl-L-alanyl-D-glutamate => UDP-N-acetylmuramoyl-L-alanyl-gamma-D-glutamyl-meso-2,6-diaminopimelate. ATP + UDP-N-acetylmuramoyl-L-alanyl-D-glutamate + meso-2,6-Diaminoheptanedioate <=> ADP + Orthophosphate + UDP-N-acetylmuramoyl-L-alanyl-gamma-D-glutamyl-meso-2,6-diaminopimelate (R02788, EC 6.3.2.13). Catalysed by UDP-N-acetylmuramoyl-L-alanyl-D-glutamate--2,6-diaminopimelate ligase: Desmer_3854.
- UDP-N-acetylmuramoyl-L-alanyl-gamma-D-glutamyl-meso-2,6-diaminopimelate + D-Alanyl-D-alanine => UDP-N-acetylmuramoyl-L-alanyl-D-glutamyl-6-carboxy-L-lysyl-D-alanyl-D-alanine. ATP + UDP-N-acetylmuramoyl-L-alanyl-gamma-D-glutamyl-meso-2,6-diaminopimelate + D-Alanyl-D-alanine <=> ADP + Orthophosphate + UDP-N-acetylmuramoyl-L-alanyl-D-glutamyl-6-carboxy-L-lysyl-D-alanyl-D-alanine (R04617, EC 6.3.2.10). Catalysed by UDP-N-acetylmuramoyl-tripeptide--D-alanyl-D-alanine ligase: Desmer_3853.
- UDP-N-acetylmuramoyl-L-alanyl-D-glutamyl-6-carboxy-L-lysyl-D-alanyl-D-alanine + di-trans,poly-cis-Undecaprenyl phosphate => Undecaprenyl-diphospho-N-acetylmuramoyl-L-alanyl-D-glutamyl-meso-2,6-diaminopimeloyl-D-alanyl-D-alanine. UDP-N-acetylmuramoyl-L-alanyl-D-glutamyl-6-carboxy-L-lysyl-D-alanyl-D-alanine + di-trans,poly-cis-Undecaprenyl phosphate <=> UMP + Undecaprenyl-diphospho-N-acetylmuramoyl-L-alanyl-D-glutamyl-meso-2,6-diaminopimeloyl-D-alanyl-D-alanine (R05630, EC 2.7.8.13). Catalysed by phospho-N-acetylmuramoyl-pentapeptide-transferase: Desmer_3852.
- Undecaprenyl-diphospho-N-acetylmuramoyl-L-alanyl-D-glutamyl-meso-2,6-diaminopimeloyl-D-alanyl-D-alanine => Undecaprenyl-diphospho-N-acetylmuramoyl-(N-acetylglucosamine)-L-alanyl-D-glutamyl-meso-2,6-diaminopimeloyl-D-alanyl-D-alanine. Undecaprenyl-diphospho-N-acetylmuramoyl-L-alanyl-D-glutamyl-meso-2,6-diaminopimeloyl-D-alanyl-D-alanine + UDP-N-acetyl-alpha-D-glucosamine <=> Undecaprenyl-diphospho-N-acetylmuramoyl-(N-acetylglucosamine)-L-alanyl-D-glutamyl-meso-2,6-diaminopimeloyl-D-alanyl-D-alanine + UDP (R05032, EC 2.4.1.227). Catalysed by UDP-N-acetylglucosamine--N-acetylmuramyl-(pentapeptide) pyrophosphoryl-undecaprenol N-acetylglucosamine transferase: Desmer_3848.
- UDP-N-acetyl-3-(1-carboxyvinyl)-D-glucosamine => UDP-N-acetylmuramate. UDP-N-acetylmuramate + NADP+ <=> UDP-N-acetyl-3-(1-carboxyvinyl)-D-glucosamine + NADPH + H+ (R03192, EC 1.3.1.98). Catalysed by UDP-N-acetylmuramate dehydrogenase: Desmer_3846.
- D-Alanine <=> D-Alanyl-D-alanine. ATP + 2 D-Alanine <=> ADP + Orthophosphate + D-Alanyl-D-alanine (R01150, EC 6.3.2.4). Catalysed by D-alanine-D-alanine ligase: Desmer_2462.
- trans,trans-Farnesyl diphosphate => di-trans,poly-cis-Undecaprenyl diphosphate. trans,trans-Farnesyl diphosphate + 8 Isopentenyl diphosphate <=> di-trans,poly-cis-Undecaprenyl diphosphate + 8 Diphosphate (R06447, EC 2.5.1.31). Catalysed by undecaprenyl diphosphate synthase: Desmer_3687.
- di-trans,poly-cis-Undecaprenyl diphosphate => di-trans,poly-cis-Undecaprenyl phosphate. di-trans,poly-cis-Undecaprenyl diphosphate + H2O <=> di-trans,poly-cis-Undecaprenyl phosphate + Orthophosphate (R05627, EC 3.6.1.27). Catalysed by undecaprenyl-diphosphatase: Desmer_0670.

[Other genes on the map]
- Desmer_0150: penicillin-binding protein, 1A family [K05366; EC 2.4.99.28, 3.4.16.4]
- Desmer_2163: penicillin-binding protein, 1A family [K12555; EC 2.4.99.28, 3.4.16.4]
- Desmer_1121: cell division protein FtsW [K03588; EC 2.4.99.28]
- Desmer_3772: bacterial cell division membrane protein [K03588; EC 2.4.99.28]
- Desmer_3849: cell division-specific peptidoglycan biosynthesis regulator FtsW [K03588; EC 2.4.99.28]
- Desmer_4185: rod shape-determining protein RodA [K05837; EC 2.4.99.28]
- Desmer_4189: penicillin-binding protein 2 [K05515; EC 3.4.16.4]
- Desmer_2504: cell division protein FtsI/penicillin-binding protein 2 [K08384]
- Desmer_3855: cell division protein FtsI/penicillin-binding protein 2 [K08384]
- Desmer_3771: cell division protein FtsI/penicillin-binding protein 2 [K05364]
- Desmer_1053: D-alanyl-D-alanine carboxypeptidase [K07258; EC 3.4.16.4]
- Desmer_1788: D-alanyl-D-alanine carboxypeptidase [K07258; EC 3.4.16.4]
- Desmer_2459: D-alanyl-D-alanine carboxypeptidase [K07258; EC 3.4.16.4]
- Desmer_2476: D-alanyl-D-alanine carboxypeptidase [K07258; EC 3.4.16.4]
- Desmer_3660: D-alanyl-D-alanine carboxypeptidase [K07258; EC 3.4.16.4]
